Organism: Setaria italica
Source: MapMan bin assignment (PLAZA 5.0)

Genes assigned to this bin (1):
- Seita.2G337700

MapMan bin: Lipid metabolism > lipid degradation > fatty acid degradation > glyoxylate cycle > isocitrate lyase
Identifier: 5.7.3.6.3
Parent bin: Lipid metabolism > lipid degradation > fatty acid degradation > glyoxylate cycle
